Glutathione metabolism in Pedobacter jejuensis

Class: Sulfur metabolism. Proteins placed by automatic annotation (unreviewed entries).

Member: glutathione gamma-glutamate hydrolase (EC 3.4.19.13); gamma-glutamyltransferase (EC 2.3.2.2). Genes: ggt (D7004_06050, A0A3N0BYK6)
  an S-substituted glutathione + H2O = an S-substituted L-cysteinylglycine + L-glutamate [RHEA:59468]
  an N-terminal (5-L-glutamyl)-[peptide] + an alpha-amino acid = 5-L-glutamyl amino acid + an N-terminal L-alpha-aminoacyl-[peptide] [RHEA:23904]
  glutathione + H2O = L-cysteinylglycine + L-glutamate [RHEA:28807]
